A KEGG organism pathway
Organism: Myotis daubentonii (Daubenton's bat) (Eukaryotes > Animals > Mammals > Chiroptera)
Projected from a reference pathway through KEGG orthologs, so not all of it need apply to this organism.

## Interactions and regulation (reference wiring, genes placed by orthology)
* Key: -> activation, -| inhibition, => induced expression, =| repressed expression, --- binding, -+- dissociation, ..> indirect effect, -/- lost interaction, ... state change.
* L-Glutamate -> GRM2/GRM3
* GRM2/GRM3 -> GNAI2/GNAI3/GNAI1
* GNAI2/GNAI3/GNAI1 -| ADCY5
* ADCY5 -> 3',5'-Cyclic AMP
* 3',5'-Cyclic AMP -> PRKACB/PRKACA
* Dopamine -> DRD1; DRD2
* DRD2 -> GNAI2/GNAI3/GNAI1
* DRD1 -> 132239194 [GNAS]/132239196 [GNAS]/132240130 [GNAS]
* 132239194 [GNAS]/132239196 [GNAS]/132240130 [GNAS] -> ADCY5
* Cocaine (USP) -| SLC6A3
* PRKACB/PRKACA -> CREB1 group (CREB1, ATF2, ATF4, CREB3, CREB3L4, CREB3L3, CREB3L1, CREB3L2, CREB5, ATF6B)
* CREB1 group => PDYN; BDNF
* GPSM1 -| GNAI2/GNAI3/GNAI1
* RGS9 -| GNAI2/GNAI3/GNAI1
* GRIN1 group (GRIN1, GRIN2A, GRIN2B, GRIN2C, GRIN2D, GRIN3A, GRIN3B) --- DLG4
* CDK5R1 --- CDK5
* CDK5 -> DLG4; PPP1R1B (phosphorylation)
* PPP1R1B -| PRKACB/PRKACA
* the complex of JUN + FOSB => GRIA2; NFKB1/RELA; CDK5

## Genes
* MAOB (132223245): monoamine oxidase [K00274; EC 1.4.3.4]
* 132224370: monoamine oxidase [K00274; EC 1.4.3.4]
* TH (132241615): tyrosine 3-monooxygenase [K00501; EC 1.14.16.2]
* DDC (132211208): aromatic-L-amino-acid/L-tryptophan decarboxylase [K01593; EC 4.1.1.28, 4.1.1.105]
* CDK5 (132242618): cyclin-dependent kinase 5 [K02090; EC 2.7.11.22]
* NFKB1 (132215694): nuclear factor NF-kappa-B p105 subunit isoform X1 [K02580]
* DRD1 (132235983): dopamine receptor D1 [K04144]
* DRD2 (132240565): D(2) dopamine receptor isoform X1 [K04145]
* PRKACB (132230901): cAMP-dependent protein kinase catalytic subunit beta isoform X1 [K04345; EC 2.7.11.11]
* PRKACA (132234959): cAMP-dependent protein kinase catalytic subunit alpha [K04345; EC 2.7.11.11]
* BDNF (132241082): LOW QUALITY PROTEIN: brain-derived neurotrophic factor [K04355]
* ATF4 (132226928): cyclic AMP-dependent transcription factor ATF-4 [K04374]
* JUN (132231012): transcription factor Jun [K04448]
* ATF2 (132238509): cyclic AMP-dependent transcription factor ATF-2 isoform X1 [K04450]
* GRM2 (132215805): metabotropic glutamate receptor 2 [K04605]
* GRM3 (132242896): metabotropic glutamate receptor 3 [K04606]
* GNAI2 (132215835): guanine nucleotide-binding protein G(i) subunit alpha-2 [K04630]
* GNAI3 (132220508): guanine nucleotide-binding protein G(i) subunit alpha-3 [K04630]
* GNAI1 (132243106): guanine nucleotide-binding protein G(i) subunit alpha-1 [K04630]
* 132239194: guanine nucleotide-binding protein G(s) subunit alpha [K04632]
* 132239196: guanine nucleotide-binding protein G(s) subunit alpha [K04632]
* 132240130: guanine nucleotide-binding protein G(s) subunit alpha [K04632]
* RELA (132241412): transcription factor p65 isoform X1 [K04735]
* SLC6A3 (132233639): solute carrier family 6 (neurotransmitter transporter, dopamine) member 3 [K05036]
* GRIA2 (132235411): glutamate receptor 2 [K05198]
* GRIN1 (132212602): glutamate receptor ionotropic, NMDA 1 isoform X1 [K05208]
* GRIN2A (132232585): glutamate receptor ionotropic, NMDA 2A [K05209]
* GRIN2B (132227322): glutamate receptor ionotropic, NMDA 2B [K05210]
* GRIN2C (132219078): glutamate receptor ionotropic, NMDA 2C [K05211]
* GRIN2D (132216644): glutamate receptor ionotropic, NMDA 2D [K05212]
* GRIN3A (132212220): glutamate receptor ionotropic, NMDA 3A [K05213]
* GRIN3B (132235290): glutamate receptor ionotropic, NMDA 3B [K05214]
* CREB1 (132238165): cyclic AMP-responsive element-binding protein 1 isoform X1 [K05870]
* ADCY5 (132230329): adenylate cyclase type 5 [K08045; EC 4.6.1.1]
* SLC18A2 (132214381): MFS transporter, DHA1 family, solute carrier family 18 (vesicular amine transporter), member A1/2 [K08155]
* SLC18A1 (132234097): MFS transporter, DHA1 family, solute carrier family 18 (vesicular amine transporter), member A1/2 [K08155]
* FOSB (132216726): protein FosB isoform X1 [K09029]
* CREB5 (132243073): cyclic AMP-responsive element-binding protein 5 [K09047]
* CREB3 (132212132): cyclic AMP-responsive element-binding protein 3 [K09048]
* CREB3L4 (132220968): cyclic AMP-responsive element-binding protein 3 [K09048]
* CREB3L3 (132235181): cyclic AMP-responsive element-binding protein 3 [K09048]
* CREB3L1 (132241220): cyclic AMP-responsive element-binding protein 3 [K09048]
* CREB3L2 (132242806): cyclic AMP-responsive element-binding protein 3 [K09048]
* ATF6B (132237692): cyclic AMP-dependent transcription factor ATF-6 beta [K09049]
* CDK5R1 (132218374): cyclin-dependent kinase 5 activator 1 [K11716]
* DLG4 (132218093): discs large protein 4 [K11828]
* RGS9 (132218614): regulator of G-protein signaling 9 [K13765]
* PPP1R1B (132218943): protein phosphatase 1 regulatory subunit 1B [K15494]
* GPSM1 (132212582): G-protein signaling modulator 1 [K15839]
* PDYN (132239437): proenkephalin B (prodynorphin) [K15840]

This pathway is Cocaine addiction - Myotis daubentonii (Daubenton's bat).
KEGG pathway mdt05030
Class: Human Diseases > Substance dependence
